EMBL GEMs Balneola vulgaris DSM 17893: Valine, leucine, and isoleucine metabolism
Organism: Balneola vulgaris DSM 17893
8 reactions and 6 genes.
The model file names no subsystems; reactions are grouped by the subsystem or pathway that their identifiers have in BiGG, VMH, KEGG or MetaCyc, so a group may be only a fragment of its pathway.

1. 3-hydroxyisobutyryl-CoA hydrolase, EC 3.1.2.4
   H2O + (S)-3-Hydroxyisobutyryl-CoA => CoA + H+ + 3-Hydroxy-2-methylpropanoate  (cytosol)
   Genes: WP_018128015.1 or WP_018128336.1

2. Acyl CoA dehydrogenase  isobutyryl CoA, EC 1.3.99.2
   O2 + 2 Isobutyryl-CoA => 2 H2O + 2 2-Methylprop-2-enoyl-CoA  (cytosol)
   Genes: WP_026167206.1

3. Isoleucine transaminase, EC 2.6.1.42
   2-Oxoglutarate + L-Isoleucine <=> (S)-3-Methyl-2-oxopentanoate + L-Glutamate  (cytosol)
   Genes: WP_018127890.1

4. Leucine transaminase, EC 2.6.1.67
   2-Oxoglutarate + L-Leucine <=> 4-Methyl-2-oxopentanoate + L-Glutamate  (cytosol)
   Genes: WP_018127890.1

5. L leucine dehydrogenase, EC 1.4.1.9
   H2O + L-Leucine + NAD+ <=> 4-Methyl-2-oxopentanoate + H+ + NADH + Ammonium  (cytosol)
   Genes: WP_018128164.1

6. Valine transaminase, EC 2.6.1.6
   2-Oxoglutarate + L-Valine <=> 3-Methyl-2-oxobutanoate + L-Glutamate  (cytosol)
   Genes: WP_018127890.1

7. Valine dehydrogenase, EC 1.4.1.23, 1.4.1.9
   H2O + NAD+ + L-Valine <=> 3-Methyl-2-oxobutanoate + H+ + NADH + Ammonium  (cytosol)
   Genes: WP_018128164.1

8. L-threonine deaminase, EC 4.3.1.19
   L-Threonine => 2-Oxobutanoate + Ammonium  (cytosol)
   Genes: WP_018126748.1

Genes: WP_018128015.1, WP_018128336.1, WP_026167206.1, WP_018127890.1, WP_018128164.1, WP_018126748.1